Styrene degradation - Pelagerythrobacter marensis
KEGG pathway amx00643
Organism: Pelagerythrobacter marensis (Prokaryotes > Bacteria > Alphaproteobacteria > Pelagerythrobacter)
Derived from the reference map by orthology, which does not show that the pathway is active here.
Class: Metabolism > Xenobiotics biodegradation and metabolism

[Reactions]
  4-Maleylacetoacetate <=> 4-Fumarylacetoacetate (R03181, EC 5.2.1.2). Catalysed by maleylacetoacetate isomerase: AM2010_1811.
  4-Fumarylacetoacetate => Fumarate + Acetoacetate. Acetoacetate + Fumarate <=> 4-Fumarylacetoacetate + H2O (R01364, EC 3.7.1.2). Catalysed by fumarylacetoacetate (FAA) hydrolase: AM2010_1812.
  Acrylamide => Acrylic acid. Acrylic acid + Ammonia <=> Acrylamide + H2O (R05551, EC 3.5.1.4). Catalysed by amidase: AM2010_533.
  Phenylacetaldehyde => Phenylacetic acid. Phenylacetaldehyde + NAD+ + H2O <=> Phenylacetic acid + NADH + H+ (R02536, EC 1.2.1.39). Catalysed by phenylacetaldehyde dehydrogenase: AM2010_1953.
  2-Phenylacetamide => Phenylacetic acid. 2-Phenylacetamide + H2O <=> Phenylacetic acid + Ammonia (R02540, EC 3.5.1.4). Catalysed by amidase: AM2010_533.
